(R)-pantothenate biosynthesis in Heterodermia speciosa

Class: Cofactor biosynthesis. Proteins placed by automatic annotation (unreviewed entries).

Sub-pathway: (R)-pantoate from 3-methyl-2-oxobutanoate
Step 1 of 2: 3-methyl-2-oxobutanoate hydroxymethyltransferase (EC 2.1.2.11). Genes: HETSPECPRED_010600 (A0A8H3G9F4)
  (6R)-5,10-methylene-5,6,7,8-tetrahydrofolate + 3-methyl-2-oxobutanoate + H2O = 2-dehydropantoate + (6S)-5,6,7,8-tetrahydrofolate [RHEA:11824]

Sub-pathway: (R)-pantothenate from (R)-pantoate and beta-alanine
Step 1 of 1: pantoate--beta-alanine ligase (AMP-forming) (EC 6.3.2.1). Genes: PAN6_2 (HETSPECPRED_003110, A0A8H3F3R8), PAN6_1 (HETSPECPRED_001856, A0A8H3J2V2)
  (R)-pantoate + beta-alanine + ATP = (R)-pantothenate + AMP + diphosphate + H(+) [RHEA:10912]
